MapMan bin: DNA damage response > base excision repair (BER) > DNA repair protein (XRCC1)
Species: Chenopodium quinoa
Database: MapMan bin assignment (MapMan store resource 546)
Identifier: 14.5.7
Parent bin: DNA damage response > base excision repair (BER)

Genes assigned to this bin (2):
- aur62011614-ra
- aur62016430-ra
